# Ribosome - Sporosarcina oncorhynchi
KEGG pathway sow03010
Organism: Sporosarcina oncorhynchi (Prokaryotes > Bacteria > Bacilli > Sporosarcina)
The steps and any description are KEGG's general ones. This genome's genes are matched to them by orthology.
Class: Genetic Information Processing > Translation

Genes
  QWT69_00210: 16S ribosomal RNA [K01977]
  QWT69_00535: 16S ribosomal RNA [K01977]
  QWT69_00595: 16S ribosomal RNA [K01977]
  QWT69_10715: 16S ribosomal RNA [K01977]
  QWT69_11985: 16S ribosomal RNA [K01977]
  QWT69_12595: 16S ribosomal RNA [K01977]
  QWT69_00045: 23S ribosomal RNA [K01980]
  QWT69_00215: 23S ribosomal RNA [K01980]
  QWT69_00540: 23S ribosomal RNA [K01980]
  QWT69_00610: 23S ribosomal RNA [K01980]
  QWT69_10710: 23S ribosomal RNA [K01980]
  QWT69_11970: 23S ribosomal RNA [K01980]
  QWT69_12590: 23S ribosomal RNA [K01980]
  QWT69_14585: 23S ribosomal RNA [K01980]
  rrf (QWT69_00050): (GenBank) 5S ribosomal RNA [K01985]
  rrf (QWT69_00220): (GenBank) 5S ribosomal RNA [K01985]
  rrf (QWT69_00545): (GenBank) 5S ribosomal RNA [K01985]
  rrf (QWT69_00615): (GenBank) 5S ribosomal RNA [K01985]
  rrf (QWT69_10705): (GenBank) 5S ribosomal RNA [K01985]
  rrf (QWT69_11965): (GenBank) 5S ribosomal RNA [K01985]
  rrf (QWT69_12585): (GenBank) 5S ribosomal RNA [K01985]
  rrf (QWT69_14580): (GenBank) 5S ribosomal RNA [K01985]
  rpsA (QWT69_08425): (GenBank) 30S ribosomal protein S1 [K02945]
  rpsB (QWT69_09005): (GenBank) 30S ribosomal protein S2 [K02967]
  rpsC (QWT69_15760): (GenBank) 30S ribosomal protein S3 [K02982]
  rpsD (QWT69_05530): (GenBank) 30S ribosomal protein S4 [K02986]
  rpsE (QWT69_15705): (GenBank) 30S ribosomal protein S5 [K02988]
  rpsF (QWT69_17165): (GenBank) 30S ribosomal protein S6 [K02990]
  rpsG (QWT69_15810): (GenBank) 30S ribosomal protein S7 [K02992]
  rpsH (QWT69_15720): (GenBank) 30S ribosomal protein S8 [K02994]
  rpsI (QWT69_15625): (GenBank) 30S ribosomal protein S9 [K02996]
  rpsJ (QWT69_15795): (GenBank) 30S ribosomal protein S10 [K02946]
  rpsK (QWT69_15665): (GenBank) 30S ribosomal protein S11 [K02948]
  rpsL (QWT69_15815): (GenBank) 30S ribosomal protein S12 [K02950]
  rpsM (QWT69_15670): (GenBank) 30S ribosomal protein S13 [K02952]
  QWT69_15725: type Z 30S ribosomal protein S14 [K02954]
  rpsO (QWT69_08910): (GenBank) 30S ribosomal protein S15 [K02956]
  rpsP (QWT69_09265): (GenBank) 30S ribosomal protein S16 [K02959]
  rpsQ (QWT69_15745): (GenBank) 30S ribosomal protein S17 [K02961]
  rpsR (QWT69_17155): (GenBank) 30S ribosomal protein S18 [K02963]
  rpsS (QWT69_15770): (GenBank) 30S ribosomal protein S19 [K02965]
  rpsT (QWT69_06755): (GenBank) 30S ribosomal protein S20 [K02968]
  rpsU (QWT69_06820): (GenBank) 30S ribosomal protein S21 [K02970]
  rplA (QWT69_15850): (GenBank) 50S ribosomal protein L1 [K02863]
  rplB (QWT69_15775): (GenBank) 50S ribosomal protein L2 [K02886]
  rplC (QWT69_15790): (GenBank) 50S ribosomal protein L3 [K02906]
  rplD (QWT69_15785): (GenBank) 50S ribosomal protein L4 [K02926]
  rplE (QWT69_15730): (GenBank) 50S ribosomal protein L5 [K02931]
  rplF (QWT69_15715): (GenBank) 50S ribosomal protein L6 [K02933]
  QWT69_15820: 50S ribosomal protein L7ae-like protein [K07590]
  rplI (QWT69_17140): (GenBank) 50S ribosomal protein L9 [K02939]
  rplJ (QWT69_15845): (GenBank) 50S ribosomal protein L10 [K02864]
  rplK (QWT69_15855): (GenBank) 50S ribosomal protein L11 [K02867]
  rplL (QWT69_15840): (GenBank) 50S ribosomal protein L7/L12 [K02935]
  rplM (QWT69_15630): (GenBank) 50S ribosomal protein L13 [K02871]
  rplN (QWT69_15740): (GenBank) 50S ribosomal protein L14 [K02874]
  rplO (QWT69_15695): (GenBank) 50S ribosomal protein L15 [K02876]
  rplP (QWT69_15755): (GenBank) 50S ribosomal protein L16 [K02878]
  rplQ (QWT69_15655): (GenBank) 50S ribosomal protein L17 [K02879]
  rplR (QWT69_15710): (GenBank) 50S ribosomal protein L18 [K02881]
  rplS (QWT69_09245): (GenBank) 50S ribosomal protein L19 [K02884]
  rplT (QWT69_05785): (GenBank) 50S ribosomal protein L20 [K02887]
  rplU (QWT69_06435): (GenBank) 50S ribosomal protein L21 [K02888]
  rplV (QWT69_15765): (GenBank) 50S ribosomal protein L22 [K02890]
  rplW (QWT69_15780): (GenBank) 50S ribosomal protein L23 [K02892]
  rplX (QWT69_15735): (GenBank) 50S ribosomal protein L24 [K02895]
  QWT69_00350: 50S ribosomal protein L25/general stress protein Ctc [K02897]
  rpmA (QWT69_06445): (GenBank) 50S ribosomal protein L27 [K02899]
  rpmB (QWT69_09345): (GenBank) 50S ribosomal protein L28 [K02902]
  rpmC (QWT69_15750): (GenBank) 50S ribosomal protein L29 [K02904]
  rpmD (QWT69_15700): (GenBank) 50S ribosomal protein L30 [K02907]
  rpmE (QWT69_02355): (GenBank) 50S ribosomal protein L31 [K02909]
  rpmF (QWT69_09630): (GenBank) 50S ribosomal protein L32 [K02911]
  rpmG (QWT69_07025): (GenBank) 50S ribosomal protein L33 [K02913]
  rpmG (QWT69_15870): (GenBank) 50S ribosomal protein L33 [K02913]
  rpmH (QWT69_17250): (GenBank) 50S ribosomal protein L34 [K02914]
  rpmI (QWT69_05780): (GenBank) 50S ribosomal protein L35 [K02916]
  rpmJ (QWT69_15675): (GenBank) 50S ribosomal protein L36 [K02919]
